Organism: Prunus avium
Source: SweetcherryCyc enzyme list, placed on PMN pathways by enzyme name (computationally predicted pathway/genome database)

Reaction steps:
1. H2O + adenosine => D-ribofuranose + adenine (EC 3.2.2.7)
   enzyme: adenosine nucleosidase, encoded by PAV_SC0000700.1_G850.1.MK, PAV_SC0004467.1_G060.1.MK
2. adenine + 5-phospho-α-D-ribose 1-diphosphate => AMP + diphosphate (EC 2.4.2.7)
   enzyme: adenine phosphoribosyltransferase, encoded by PAV_SC0001015.1_G240.1.MK, PAV_SC0001125.1_G010.1.MK, PAV_CO4044773.1_G010.1.BR, PAV_SC0002445.1_G290.1.MK

Genes (6): PAV_SC0000700.1_G850.1.MK, PAV_SC0004467.1_G060.1.MK, PAV_SC0001015.1_G240.1.MK, PAV_SC0001125.1_G010.1.MK, PAV_CO4044773.1_G010.1.BR, PAV_SC0002445.1_G290.1.MK

This is the pathway adenine and adenosine salvage II

Identifier: PWY-6605
Synonyms: adenosine nucleosides salvage II
Pathway class: Adenine and Adenosine Salvage
Linked pathways: adenosine -> adenosine nucleotides degradation II
Evidence in the reference record: experimental

Summary (from the reference record of this pathway):
Adenosine nucleotides can be synthesized de novo. In that route AMP (AMP) is synthesized via inosine-5'-phosphate (IMP) and adenylo-succinate, which is converted to AMP by the action of adenylosuccinate lyase (see adenosine nucleotides de novo biosynthesis). Note that the free base adenine or the ribonucleoside adenosine are not produced via the de novo pathway. Many organisms can also recycle adenosine nucleotides by a combination of degradation and salvage pathways. The degradation pathways are responsible for the conversion of the nucleotides to the nucleoside (adenosine) and free base form (adenine), and further degradation to compounds that can be catabolized to basic building blocks (for example, see adenosine nucleotides degradation II). The pathway described here is found in both prokaryotic and eukaryotic organisms. In it the purine nucleoside is first hydrolyzed to ribose and an adenine base by nucleoside hydrolases. The bases are then converted to the mononucleotide form AMP by adenine-guanine phosphoribosyltransferase, which utilizes 5-phospho-α-D-ribose 1-diphosphate. The pathway has been described in both prokaryotes [PMID 4328693, 11027694] and green plants [PMID 861230, 12010467]. Other routes from adenosine to AMP are described in adenine and adenosine salvage I and adenine and adenosine salvage VI.
